Ether lipid biosynthesis in Alca torda

Class: Glycerolipid metabolism. Proteins placed by automatic annotation (unreviewed entries).

Member: alkylglycerone-phosphate synthase (EC 2.5.1.26). Genes: Agps_2 (ALCTOR_R01873, A0A7K6YX91), Agps_0 (ALCTOR_R01871, A0A7K6YXB3), Agps_1 (ALCTOR_R01872, A0A7K6YYH6)
  a long chain fatty alcohol + a 1-acylglycerone 3-phosphate = a 1-O-alkylglycerone 3-phosphate + a long-chain fatty acid + H(+) [RHEA:36171]
